Organism: Luteimonas yindakuii. Proteins placed by automatic annotation (unreviewed entries).

Member: UDP-glucose 4-epimerase (EC 5.1.3.2). Genes: galE (E4582_10405, A0A4Z1RN55)
  UDP-alpha-D-glucose = UDP-alpha-D-galactose [RHEA:22168]

Pathway: galactose metabolism (carbohydrate metabolism) in Luteimonas yindakuii.
